Galactose metabolism in Elizabethkingia argenteiflava

Class: Carbohydrate metabolism. Proteins placed by automatic annotation (unreviewed entries).

Member: UDP-glucose 4-epimerase (EC 5.1.3.2). Genes: galE (GNY06_10485, A0A845PZJ1)
  UDP-alpha-D-glucose = UDP-alpha-D-galactose [RHEA:22168]
